One subsystem of EMBL GEMs Chryseobacterium scophthalmum DSM 16779, a genome-scale metabolic model of Chryseobacterium scophthalmum DSM 16779: 6 reactions and 3 genes.
The model file names no subsystems; reactions are grouped by the subsystem or pathway that their identifiers have in BiGG, VMH, KEGG or MetaCyc, so a group may be only a fragment of its pathway.

- H2O + (S)-3-Hydroxyisobutyryl-CoA → CoA + H+ + 3-Hydroxy-2-methylpropanoate in the cytosol. 3-hydroxyisobutyryl-CoA hydrolase (EC 3.1.2.4), no gene assigned.
- O2 + 2 Isobutyryl-CoA → 2 H2O + 2 2-Methylprop-2-enoyl-CoA in the cytosol. Acyl CoA dehydrogenase  isobutyryl CoA (EC 1.3.99.2), encoded by WP_074228601.1 or WP_074228719.1.
- 2-Oxoglutarate + L-Isoleucine ⇌ (S)-3-Methyl-2-oxopentanoate + L-Glutamate in the cytosol. Isoleucine transaminase (EC 2.6.1.42), encoded by WP_074228864.1.
- 2-Oxoglutarate + L-Leucine ⇌ 4-Methyl-2-oxopentanoate + L-Glutamate in the cytosol. Leucine transaminase (EC 2.6.1.67), encoded by WP_074228864.1.
- H2O + L-Leucine + NAD+ ⇌ 4-Methyl-2-oxopentanoate + H+ + NADH + Ammonium in the cytosol. L leucine dehydrogenase (EC 1.4.1.9), no gene assigned.
- 2-Oxoglutarate + L-Valine ⇌ 3-Methyl-2-oxobutanoate + L-Glutamate in the cytosol. Valine transaminase (EC 2.6.1.6), encoded by WP_074228864.1.

Subsystem: Valine, leucine, and isoleucine metabolism